L-arginine biosynthesis in Paraburkholderia caffeinitolerans

Class: Amino-acid biosynthesis. Proteins placed by automatic annotation (unreviewed entries).

Sub-pathway: N(2)-acetyl-L-ornithine from L-glutamate
Step 1 of 4: amino-acid N-acetyltransferase (EC 2.3.1.1). Genes: argA (LMG28688_05967, A0A6J5GNN5)
  L-glutamate + acetyl-CoA = N-acetyl-L-glutamate + CoA + H(+) [RHEA:24292]
Step 1 of 4: amino-acid N-acetyltransferase (EC 2.3.1.1); glutamate N-acetyltransferase (EC 2.3.1.35). Genes: argJ (LMG28688_05903, A0A6J5GSR4)
  L-glutamate + acetyl-CoA = N-acetyl-L-glutamate + CoA + H(+) [RHEA:24292]
  N(2)-acetyl-L-ornithine + L-glutamate = N-acetyl-L-glutamate + L-ornithine [RHEA:15349]
Step 2 of 4: acetylglutamate kinase (EC 2.7.2.8). Genes: argB (LMG28688_05030, A0A6J5GJ11)
  N-acetyl-L-glutamate + ATP = N-acetyl-L-glutamyl 5-phosphate + ADP [RHEA:14629]
Step 3 of 4: N-acetyl-gamma-glutamyl-phosphate reductase (EC 1.2.1.38). Genes: argC (LMG28688_00954, A0A6J5FHN8)
  N-acetyl-L-glutamate 5-semialdehyde + phosphate + NADP(+) = N-acetyl-L-glutamyl 5-phosphate + NADPH + H(+) [RHEA:21588]
Step 4 of 4: acetylornithine transaminase (EC 2.6.1.11). Genes: astC (LMG28688_00633, A0A6J5FFZ2), argD_1 (LMG28688_02280, A0A6J5FSH8)
  N(2)-acetyl-L-ornithine + 2-oxoglutarate = N-acetyl-L-glutamate 5-semialdehyde + L-glutamate [RHEA:18049]

Sub-pathway: carbamoyl phosphate from bicarbonate
Step 1 of 1: carbamoyl-phosphate synthase (glutamine-hydrolyzing) (EC 6.3.5.5). Genes: carA (LMG28688_04039, A0A6J5G9Y3)
  hydrogencarbonate + L-glutamine + 2 ATP + H2O = carbamoyl phosphate + L-glutamate + 2 ADP + phosphate + 2 H(+) [RHEA:18633]
  L-glutamine + H2O = L-glutamate + NH4(+) [RHEA:15889]
Step 1 of 1: carbamoyl-phosphate synthase (glutamine-hydrolyzing) (EC 6.3.5.5); carbamoyl-phosphate synthase (ammonia) (EC 6.3.4.16). Genes: carB (LMG28688_04040, A0A6J5GAR9)
  hydrogencarbonate + L-glutamine + 2 ATP + H2O = carbamoyl phosphate + L-glutamate + 2 ADP + phosphate + 2 H(+) [RHEA:18633]
  hydrogencarbonate + NH4(+) + 2 ATP = carbamoyl phosphate + 2 ADP + phosphate + 2 H(+) [RHEA:18029]

Sub-pathway: L-arginine from L-ornithine and carbamoyl phosphate
Step 1 of 3: ornithine carbamoyltransferase (EC 2.1.3.3). Genes: argF (LMG28688_02217, A0A6J5FVC4), arcB (LMG28688_06051, A0A6J5GS50)
  carbamoyl phosphate + L-ornithine = L-citrulline + phosphate + H(+) [RHEA:19513]
Step 2 of 3: argininosuccinate synthase (EC 6.3.4.5). Genes: argG (LMG28688_05214, A0A6J5GNN0)
  L-citrulline + L-aspartate + ATP = 2-(N(omega)-L-arginino)succinate + AMP + diphosphate + H(+) [RHEA:10932]
Step 3 of 3: argininosuccinate lyase (EC 4.3.2.1). Genes: argH (LMG28688_00313, A0A6J5FBR1)
  2-(N(omega)-L-arginino)succinate = fumarate + L-arginine [RHEA:24020]
